A KEGG organism pathway
Organism: Fructilactobacillus lindneri (Prokaryotes > Bacteria > Bacilli > Fructilactobacillus)
Projected from a reference pathway through KEGG orthologs, so not all of it need apply to this organism.

Reactions:
* Ammonia => L-Glutamine. ATP + L-Glutamate + Ammonia <=> ADP + Orthophosphate + L-Glutamine (R00253, EC 6.3.1.2). Catalysed by glutamine synthetase: AYR59_00200.
* CO2 => HCO3-. HCO3- + H+ <=> CO2 + H2O (R10092, EC 4.2.1.1). Catalysed by carbonic anhydrase: AYR59_03300.

Name of this pathway: Nitrogen metabolism - Fructilactobacillus lindneri
KEGG pathway lle00910
Class: Metabolism > Energy metabolism

The biological process of the nitrogen cycle is a complex interplay among different microorganisms catalyzing different reactions, where nitrogen is found in various oxidation states ranging from +5 in nitrate to -3 in ammonia. The core nitrogen cycle involves four reduction pathways and two oxidation pathways. Nitrogen fixation is the process of reducing atmospheric molecular nitrogen to ammonia, a biologically useful reduced form incorporated into amino acids and other vital compounds. The ability of fixing atmospheric nitrogen by the nitrogenase enzyme complex is present in restricted prokaryotes (diazotrophs). The other reduction pathways are assimilatory nitrate reduction and dissimilatory nitrate reduction both for conversion to ammonia, and denitrification. Denitrification is a respiration in which nitrate or nitrite is reduced as a terminal electron acceptor under low oxygen or anoxic conditions, producing gaseous nitrogen compounds (N2, NO and N2O) to the atmosphere. The two oxidation pathways are nitrification and anaerobic ammonium oxidation (anammox). Nitrification is the oxidation of ammonia (NH3) with oxygen into nitrite followed by the oxidation of nitrite into nitrate. The first step is performed by ammonia-oxidizing microorganisms (e.g., Nitrosomonas and Nitrosococcus) and the second step by nitrite-oxidizing microorganisms (e.g., Nitrobacter). Anammox is a biochemical process of oxidizing ammonium (NH4+) into dinitrogen gas (N2) using nitrite as an electron acceptor. It occurs in the anammoxosome, a membrane bound compartment inside the cytoplasm, of anammox bacteria (e.g., Planctomycetes).
